Central Metabolism in Pseudoruegeria marinistellae SF 16
Subsystem of EMBL GEMs Pseudoruegeria marinistellae SF 16, a genome-scale metabolic model of Pseudoruegeria marinistellae SF 16. It holds 4 reactions and 8 genes.
The model file names no subsystems; reactions are grouped by the subsystem or pathway that their identifiers have in BiGG, VMH, KEGG or MetaCyc, so a group may be only a fragment of its pathway.

reaction | equation | compartment | EC | gene rule | PMID
G3PD: Glycerol-3-phosphate dehydrogenase (FAD) | FAD + Glycerol 3-phosphate => Dihydroxyacetone phosphate + FADH2 | cytosol | 1.1.99.5 | WP_068110952.1 or WP_068115093.1 | -
INS2D: Inositol 2-dehydrogenase | Myo-Inositol + NAD+ => H+ + NADH + 2-Inosose | cytosol | 1.1.1.18 | WP_068108224.1 or WP_068108232.1 or WP_068115665.1 | -
OCOAT1: 3-oxoacid CoA-transferase (Succinyl-CoA: acetoacetate) | Acetoacetate + Succinyl-CoA => Acetoacetyl-CoA + Succinate | cytosol | 2.8.3.5 | WP_068115359.1 or (WP_068115357.1 and WP_068115359.1) | -
PPDK: Pyruvate,phosphate dikinase. | ATP + Phosphate + Pyruvate => AMP + H+ + Phosphoenolpyruvate + Diphosphate | cytosol | 2.7.9.1 | WP_068110179.1 | -

Genes: WP_068110952.1, WP_068115093.1, WP_068108224.1, WP_068108232.1, WP_068115665.1, WP_068115359.1, WP_068115357.1, WP_068110179.1